A KEGG organism pathway
Organism: Roseomonas marmotae (Prokaryotes > Bacteria > Alphaproteobacteria > Roseomonas)
Projected from a reference pathway through KEGG orthologs, so not all of it need apply to this organism.

[Reaction sequence 1]
1. Acetyl-CoA + Oxaloacetate <=> Citrate. Citrate + CoA <=> Acetyl-CoA + H2O + Oxaloacetate (R00351, EC 2.3.3.1). Catalysed by citrate synthase: gltA (IAI58_09750).
2. Citrate <=> cis-Aconitate. Citrate <=> cis-Aconitate + H2O (R01325, EC 4.2.1.3). Catalysed by aconitate hydratase: acnA (IAI58_07605).
3. cis-Aconitate <=> Isocitrate. Isocitrate <=> cis-Aconitate + H2O (R01900, EC 4.2.1.3). Catalysed by aconitate hydratase: acnA.
4. Isocitrate => Glyoxylate. Isocitrate <=> Succinate + Glyoxylate (R00479, EC 4.1.3.1). Catalysed by isocitrate/methylisocitrate lyase: aceA (IAI58_16180).
5. Acetyl-CoA + Glyoxylate <=> (S)-Malate. (S)-Malate + CoA <=> Acetyl-CoA + H2O + Glyoxylate (R00472, EC 2.3.3.9). Catalysed by malate synthase: IAI58_15155.
6. (S)-Malate <=> Oxaloacetate. (S)-Malate + NAD+ <=> Oxaloacetate + NADH + H+ (R00342, EC 1.1.1.37). Catalysed by malate dehydrogenase: mdh (IAI58_05650).

[Reaction sequence 2 (genes listed for only part of it)]
1. D-Ribulose 1,5-bisphosphate => 2-Phosphoglycolate + 3-Phospho-D-glycerate. Reaction R03140. No gene is listed for this step.
2. 2-Phosphoglycolate => Glycolate. 2-Phosphoglycolate + H2O <=> Glycolate + Orthophosphate (R01334, EC 3.1.3.18). Catalysed by phosphoglycolate phosphatase: IAI58_18395, IAI58_11205, gph (IAI58_13805).
3. Glycolate + Oxygen <=> Glyoxylate + Hydrogen peroxide (R00475, EC 1.1.3.15). Catalysed by glycolate dehydrogenase FAD-linked subunit: IAI58_16575; glycolate dehydrogenase FAD-binding subunit: IAI58_16570; glycolate dehydrogenase iron-sulfur subunit: glcF (IAI58_16565).
4. Hydrogen peroxide => Oxygen. 2 Hydrogen peroxide <=> Oxygen + 2 H2O (R00009, EC 1.11.1.6). Catalysed by catalase: IAI58_17895, IAI58_20360, IAI58_08720.
5. From the product of step 3: Glyoxylate + L-Glutamate => 2-Oxoglutarate + Glycine. Glycine + 2-Oxoglutarate <=> Glyoxylate + L-Glutamate (R00372, EC 2.6.1.44). Catalysed by alanine-glyoxylate transaminase / serine-glyoxylate transaminase / serine-pyruvate transaminase: IAI58_09555.
- Alternative to step 5: Glyoxylate => Glycine. L-Alanine + Glyoxylate <=> Pyruvate + Glycine (R00369, EC 2.6.1.44). Catalysed by alanine-glyoxylate transaminase / serine-glyoxylate transaminase / serine-pyruvate transaminase: IAI58_09555.
6. Glycine => L-Serine. 5,10-Methylenetetrahydrofolate + Glycine + H2O <=> Tetrahydrofolate + L-Serine (R00945, EC 2.1.2.1). Catalysed by glycine hydroxymethyltransferase: IAI58_10095.
7. L-Serine + Glyoxylate <=> Hydroxypyruvate + Glycine (R00588, EC 2.6.1.45). Catalysed by alanine-glyoxylate transaminase / serine-glyoxylate transaminase / serine-pyruvate transaminase: IAI58_09555.
8. Hydroxypyruvate => D-Glycerate. D-Glycerate + NAD+ <=> Hydroxypyruvate + NADH + H+ (R01388, EC 1.1.1.81). Catalysed by glyoxylate/hydroxypyruvate reductase: IAI58_06460. Alternatively: D-Glycerate + NADP+ <=> Hydroxypyruvate + NADPH + H+ (R01392, EC 1.1.1.79, 1.1.1.81). Catalysed by glyoxylate/hydroxypyruvate reductase: IAI58_06460.
9. D-Glycerate => 3-Phospho-D-glycerate. Reaction R01514. No gene is listed for this step.
10. From the product of step 7: Glycine => Ammonia. Glycine + Tetrahydrofolate + NAD+ <=> 5,10-Methylenetetrahydrofolate + Ammonia + CO2 + NADH + H+ (R01221, EC 1.4.1.27). Catalysed by glycine cleavage system P protein (glycine dehydrogenase): gcvP (IAI58_14990); dihydrolipoyl dehydrogenase: IAI58_05680, lpdA (IAI58_10475); glycine cleavage system T protein (aminomethyltransferase): gcvT (IAI58_15000); glycine cleavage system H protein: gcvH (IAI58_14995).

[Further reactions]
- Acetyl-CoA => Acetoacetyl-CoA. 2 Acetyl-CoA <=> CoA + Acetoacetyl-CoA (R00238, EC 2.3.1.9). Catalysed by acetyl-CoA C-acetyltransferase: IAI58_14330.
- Acetoacetyl-CoA => (R)-3-Hydroxybutanoyl-CoA. (R)-3-Hydroxybutanoyl-CoA + NADP+ <=> Acetoacetyl-CoA + NADPH + H+ (R01977, EC 1.1.1.36). Catalysed by acetoacetyl-CoA reductase: IAI58_16085, phbB (IAI58_06670).
- Formate <=> CO2. Formate + NAD+ <=> H+ + CO2 + NADH (R00519, EC 1.17.1.9). Catalysed by formate dehydrogenase major subunit: fdhF (IAI58_19615), IAI58_02970; formate dehydrogenase iron-sulfur subunit: IAI58_02975; formate dehydrogenase subunit gamma: IAI58_02980; formate dehydrogenase beta subunit: IAI58_19620.
- Glycolate <=> Glyoxylate. Glycolate + NADP+ <=> Glyoxylate + NADPH + H+ (R00465, EC 1.1.1.79). Catalysed by glyoxylate/hydroxypyruvate reductase: IAI58_06460.
- Glycolate => Glyoxylate. Glycolate + Acceptor <=> Glyoxylate + Reduced acceptor (R00476, EC 1.1.99.14). Catalysed by glycolate dehydrogenase FAD-linked subunit: IAI58_16575; glycolate dehydrogenase FAD-binding subunit: IAI58_16570; glycolate dehydrogenase iron-sulfur subunit: glcF.
- L-Glutamate => L-Glutamine. ATP + L-Glutamate + Ammonia <=> ADP + Orthophosphate + L-Glutamine (R00253, EC 6.3.1.2). Catalysed by glutamine synthetase: glnA (IAI58_12340).
- Hydroxypyruvate <=> 2-Hydroxy-3-oxopropanoate (R01394, EC 5.3.1.22). Catalysed by hydroxypyruvate isomerase: IAI58_11000.
- D-Glycerate <=> 2-Hydroxy-3-oxopropanoate. D-Glycerate + NAD+ <=> 2-Hydroxy-3-oxopropanoate + NADH + H+ (R01745, EC 1.1.1.60). Catalysed by 2-hydroxy-3-oxopropionate reductase: IAI58_04075.
- D-Glycerate <=> 2-Hydroxy-3-oxopropanoate. D-Glycerate + NADP+ <=> 2-Hydroxy-3-oxopropanoate + NADPH + H+ (R01747, EC 1.1.1.60). Catalysed by 2-hydroxy-3-oxopropionate reductase: IAI58_04075.
- D-Glycerate => 2-Phospho-D-glycerate. D-Glycerate + ATP <=> 2-Phospho-D-glycerate + ADP (R08572, EC 2.7.1.165). Catalysed by glycerate 2-kinase: IAI58_09195.
- Acetate => Acetyl-CoA. ATP + Acetate + CoA <=> AMP + Diphosphate + Acetyl-CoA (R00235, EC 6.2.1.1). Catalysed by acetyl-CoA synthetase: acs (IAI58_02420).
- 4-Hydroxy-2-oxoglutarate <=> Pyruvate + Glyoxylate (R00470, EC 4.1.3.42). Catalysed by 2-dehydro-3-deoxyphosphogluconate aldolase / (4S)-4-hydroxy-2-oxoglutarate aldolase: eda (IAI58_11855).
- N-Formylderivatives => Formate. 10-Formyltetrahydrofolate + H2O <=> Formate + Tetrahydrofolate (R00944, EC 3.5.1.10). Catalysed by formyltetrahydrofolate deformylase: purU (IAI58_13970).
- N-Formylderivatives => Formate. L-Formylkynurenine + H2O <=> Formate + L-Kynurenine (R01959, EC 3.5.1.9). Catalysed by arylformamidase: IAI58_02275.
- meso-Tartaric acid <=> 2-Hydroxy-3-oxosuccinate. meso-Tartaric acid + NAD+ <=> 2-Hydroxy-3-oxosuccinate + NADH + H+ (R02545, EC 1.1.1.93). Catalysed by tartrate dehydrogenase/decarboxylase / D-malate dehydrogenase: IAI58_17340, IAI58_05495.
- (R,R)-Tartaric acid <=> 2-Hydroxy-3-oxosuccinate. (R,R)-Tartaric acid + NAD+ <=> 2-Hydroxy-3-oxosuccinate + NADH + H+ (R06180, EC 1.1.1.93). Catalysed by tartrate dehydrogenase/decarboxylase / D-malate dehydrogenase: IAI58_17340, IAI58_05495.

[Compounds on the reference map, across all species]
Oxygen; CO2; Ammonia; Pyruvate; Acetyl-CoA; L-Glutamate; 2-Oxoglutarate; Hydrogen peroxide; Acetate; Oxaloacetate; Glycine; Succinate; Glyoxylate; Formate; L-Glutamine; L-Serine; Succinyl-CoA; Propanoyl-CoA; Glycerone phosphate; Butanoyl-CoA; (S)-Malate; Citrate; Glycolate; Hydroxypyruvate; 3-Phospho-D-glycerate; Oxalate; D-Glycerate; Glycolaldehyde; Isocitrate; Oxalyl-CoA; Acetoacetyl-CoA; cis-Aconitate; meso-Tartaric acid; 2-Phospho-D-glycerate; (S)-Methylmalonyl-CoA; Formyl-CoA; Crotonoyl-CoA; Pentanoyl-CoA; (R,R)-Tartaric acid; Dihydroxyfumarate; 2-Phosphoglycolate; 4-Hydroxy-2-oxoglutarate; 2-Hydroxy-3-oxopropanoate; D-Ribulose 1,5-bisphosphate; (R)-Methylmalonyl-CoA; Ethylene glycol; Mesaconate; 3-Ethylmalate; 3-Oxalomalate; 3-Propylmalate; Formyl phosphate; 2-Hydroxy-3-oxoadipate; 2-Hydroxy-3-oxosuccinate; trans-2,3-Epoxysuccinate; (R)-3-Hydroxybutanoyl-CoA; L-threo-3-Methylaspartate; L-Malyl-CoA; L-erythro-3-Methylmalyl-CoA; 2-Methylfumaryl-CoA; N-Formylderivatives; (2S)-Ethylmalonyl-CoA; (2S)-Methylsuccinyl-CoA; (2R)-Ethylmalonyl-CoA; D-Ribulose 1-phosphate

Name of this pathway: Glyoxylate and dicarboxylate metabolism - Roseomonas marmotae
KEGG pathway rmt00630
Class: Metabolism > Carbohydrate metabolism

[Modules complete in this genome]
- Glyoxylate cycle (M00012)
- Glycine cleavage system (M00621)

[Related pathways]
- Glycolysis / Gluconeogenesis; Citrate cycle (TCA cycle); Pentose phosphate pathway; Ascorbate and aldarate metabolism; Fatty acid degradation; Purine metabolism; Alanine, aspartate and glutamate metabolism; Glycine, serine and threonine metabolism; Pyruvate metabolism; Carbon fixation by Calvin cycle; Vitamin B6 metabolism; Nitrogen metabolism
